CTP biosynthesis via salvage pathway in Huiozyma naganishii CBS 8797

Class: Pyrimidine metabolism. Proteins placed by automatic annotation (unreviewed entries).

Sub-pathway: CTP from cytidine
Step 1 of 3: uridine/cytidine kinase (EC 2.7.1.48). Genes: KNAG0D00550 (KNAG_0D00550, J7RXJ4)
  cytidine + ATP = CMP + ADP + H(+) [RHEA:24674]
  uridine + ATP = UMP + ADP + H(+) [RHEA:16825]
